Two-component system - Treponema primitia
KEGG pathway tpi02020
Organism: Treponema primitia (Prokaryotes > Bacteria > Spirochaetota > Treponema)
Projected from a reference pathway through KEGG orthologs, so not all of it need apply to this organism.
Class: Environmental Information Processing > Signal transduction

Two-component signal transduction systems enable bacteria to sense, respond, and adapt to changes in their environment or in their intracellular state. Each two-component system consists of a sensor protein-histidine kinase (HK) and a response regulator (RR). In the prototypical two-component pathway, the sensor HK phosphorylates its own conserved His residue in response to a signal(s) in the environment. Subsequently, the phosphoryl group of HK is transferred onto a specific Asp residue on the RR. The activated RR can then effect changes in cellular physiology, often by regulating gene expression. Two-component pathways thus often enable cells to sense and respond to stimuli by inducing changes in transcription.

[Interactions and regulation (reference wiring, genes placed by orthology)]
  Ubiquinone/Menaquinone/2-Demethylmenaquinone inhibits TREPR_1586 [arcB].
  TREPR_3518 [liaR] induces expression of TREPR_3518 [liaR].
  Zinc cation/Lead is linked to TREPR_0161 [zraS] (relation type not given).
  Nitrogen is linked to TREPR_0685 [ntrY] (relation type not given).
  TREPR_0685 [ntrY] activates TREPR_0684 [ntrX] by phosphorylation.
  TREPR_0684 [ntrX] induces expression of nifA_2/nifA_1/TREPR_2893 [nifA].
  The complex of TREPR_1655 [cheA]/TREPR_2972 [cheA] + TREPR_0052 [mcp] group (TREPR_0052 [mcp], TREPR_0493 [mcp], TREPR_0494 [mcp], TREPR_0495 [mcp], TREPR_0699 [mcp], TREPR_1656 [mcp], TREPR_1664 [mcp], TREPR_1705 [mcp], TREPR_2733 [mcp], TREPR_2928 [mcp], TREPR_2941 [mcp], TREPR_2978 [mcp], TREPR_3059 [mcp]) + TREPR_1661 [cheW]/TREPR_2936 [cheW]/TREPR_2971 [cheW] activates TREPR_3361 [cheY] and TREPR_1659 [cheB]/TREPR_3012 [cheB] by phosphorylation.
  TREPR_1659 [cheB]/TREPR_3012 [cheB] inhibits TREPR_0052 [mcp] group by demethylation.
  cheR/TREPR_1658 [cheR] activates TREPR_0052 [mcp] group by methylation.
  TREPR_0292 [flgM] inhibits TREPR_2845 [fliA].

[Genes]
  TREPR_0052: methyl-accepting chemotaxis protein [K03406]
  TREPR_0161: putative signal transduction histidine kinase, nitrogen specific, NtrB [K07709; EC 2.7.13.3]
  TREPR_0162: sigma-54 dependent transcriptional regulator/response regulator [K07714]
  TREPR_0192: putative ClpX, ATPase regulatory subunit [K01991]
  dnaA (TREPR_0277): chromosomal replication initiator protein DnaA [K02313]
  TREPR_0292: negative regulator of flagellin synthesis FlgM [K02398]
  TREPR_0296: flagellar filament 34.5 kDa core protein (Class B) [K02406]
  TREPR_0356: hypothetical protein [K01991]
  TREPR_0393: malate dehydrogenase (oxaloacetate-decarboxylating) [K00027; EC 1.1.1.38]
  TREPR_0493: methyl-accepting chemotaxis protein [K03406]
  TREPR_0494: methyl-accepting chemotaxis protein [K03406]
  TREPR_0495: methyl-accepting chemotaxis protein [K03406]
  TREPR_0592: trap dicarboxylate transporter, dctm subunit [K11690, K21393]
  TREPR_0593: putative tripartite ATP-independent periplasmic transporter, DctQ component [K11689]
  TREPR_0594: putative trap dicarboxylate transporter, dctp subunit [K11688]
  TREPR_0684: nitrogen assimilation regulatory protein NtrX [K13599]
  TREPR_0685: histidine kinase [K13598; EC 2.7.13.3]
  TREPR_0699: methyl-accepting chemotaxis protein [K03406]
  TREPR_0859: TRAP-type transport system permease protein [K21393]
  TREPR_0860: TRAP-type transport system periplasmic protein [K11688]
  TREPR_1068: cyclic nucleotide-binding protein [K10914]
  TREPR_1199: trypsin domain/PDZ domain protein [K04771; EC 3.4.21.107]
  citD_2 (TREPR_1286): citrate lyase acyl carrier protein [K01646]
  TREPR_1287: citrate lyase subunit beta (Citrase beta chain) (Citrate(pro-3S)-lyase subunit beta) (Citryl-CoA lyase subunit) [K01644; EC 4.1.3.34]
  citF_2 (TREPR_1288): citrate lyase, alpha subunit [K01643; EC 2.8.3.10]
  citC (TREPR_1289): [citrate (pro-3S)-lyase] ligase [K01910; EC 6.2.1.22]
  TREPR_1308: 2-(5''-triphosphoribosyl)-3'-dephosphocoenzyme-A synthase (2-(5''-triphosphoribosyl)-3'-dephospho-CoA synthase) [K13927; EC 2.7.7.61, 2.4.2.52]
  TREPR_1313: TRAP-type transport system large permease protein [K11690]
  TREPR_1314: TRAP-type transport system small permease protein [K11689]
  TREPR_1315: TRAP-type transport system periplasmic protein [K11688]
  TREPR_1330: alkaline phosphatase [K01077; EC 3.1.3.1]
  TREPR_1382: outer membrane protein [K12340]
  TREPR_1572: carboxypeptidase [K07260; EC 3.4.17.14]
  TREPR_1586: signal transduction histidine kinase [K07648; EC 2.7.13.3]
  TREPR_1655: response regulator receiver domain protein [K03407; EC 2.7.13.3]
  TREPR_1656: methyl-accepting chemotaxis sensory transducer [K03406]
  TREPR_1658: putative MCP methyltransferase, CheR-type [K00575; EC 2.1.1.80]
  TREPR_1659: chemotaxis response regulator protein-glutamate methylesterase [K03412; EC 3.1.1.61, 3.5.1.44]
  TREPR_1661: conserved hypothetical protein [K03408]
  TREPR_1664: methyl-accepting chemotaxis protein [K03406]
  TREPR_1683: putative trap dicarboxylate transporter-dctp subunit [K11688]
  TREPR_1684: TRAP-type transport system permease protein [K21393]
  TREPR_1705: methyl-accepting chemotaxis protein [K03406]
  csrA (TREPR_1922): carbon storage regulator [K03563]
  TREPR_1931: flagellar filament 34.5 kDa core protein (Class B) [K02406]
  TREPR_1932: flagellar filament 34.5 kDa core protein (Class B) [K02406]
  TREPR_2015: transcriptional regulator, LuxR family protein [K07689]
  TREPR_2228: sensory box histidine kinase [K13533; EC 2.7.13.3]
  nifA_2 (TREPR_2338): Nif-specific regulatory protein [K02584]
  TREPR_2541: citrate lyase ligase C-domain protein [K01910; EC 6.2.1.22]
  TREPR_2542: citrate lyase ligase C-domain protein [K01910; EC 6.2.1.22]
  TREPR_2543: citrate lyase ligase C-domain protein [K01910; EC 6.2.1.22]
  TREPR_2712: outer membrane efflux protein [K12340]
  rpoN (TREPR_2731): RNA polymerase sigma-54 factor [K03092]
  TREPR_2733: putative methyl-accepting chemotaxis protein [K03406]
  TREPR_2845: RNA polymerase sigma-D factor [K02405]
  TREPR_2861: chemotaxis protein PomA [K02556]
  TREPR_2893: transcriptional regulator, NifA subfamily, Fis Family [K02584]
  TREPR_2928: methyl-accepting chemotaxis protein [K03406]
  TREPR_2936: purine-binding chemotaxis protein [K03408]
  TREPR_2941: methyl-accepting chemotaxis protein [K03406]
  TREPR_2971: chemotaxis protein CheW [K03408]
  TREPR_2972: chemotaxis protein CheA [K03407; EC 2.7.13.3]
  TREPR_2978: Mcp-2 [K03406]
  TREPR_3004: Two-component response regulator [K07720]
  TREPR_3012: chemotaxis response regulator protein-glutamate methylesterase [K03412; EC 3.1.1.61, 3.5.1.44]
  cheR (TREPR_3013): CheR methyltransferase, SAM-binding domain protein [K00575; EC 2.1.1.80]
  TREPR_3059: methyl-accepting chemotaxis sensory transducer [K03406]
  citD_1 (TREPR_3314): citrate lyase acyl carrier protein [K01646]
  citE (TREPR_3315): citrate (pro-3S)-lyase, beta subunit [K01644; EC 4.1.3.34]
  citF_1 (TREPR_3316): citrate lyase, alpha subunit [K01643; EC 2.8.3.10]
  TREPR_3347: ExpA [K07689]
  TREPR_3361: chemotaxis protein Chey [K03413]
  TREPR_3404: transcriptional regulator, AraC family [K07720]
  nifA_1 (TREPR_3511): Nif-specific regulatory protein [K02584]
  TREPR_3518: DNA-binding response regulator [K11618]
  TREPR_3525: glutamine synthetase (Glutamate--ammonia ligase) (GS) [K01915; EC 6.3.1.2]
  TREPR_3615: outer membrane protein [K12340]
  TREPR_3726: putative polysaccharide biosynthesis/export domain protein [K01991]
  TREPR_3815: cyclic nucleotide-binding protein [K10914]

[Compounds on the reference map, across all species]
Oxygen; Orthophosphate; Pyruvate; L-Glutamate; D-Glucose; Manganese; Oxaloacetate; Zinc cation; Succinate; L-Aspartate; L-Glutamine; Copper; Nitrite; D-Glucose 6-phosphate; Fumarate; (S)-Malate; Citrate; Acetoacetate; CO; Potassium cation; Nitrate; Hydrogen; Nickel; Magnesium cation; Ubiquinone; Nitric oxide; L-Noradrenaline; Nitrogen; L-Adrenaline; Menaquinone; L-Fucose; Trimethylamine N-oxide; Bacitracin; Tetrathionate; (3R)-3-Hydroxydodecanoyl-[acyl-carrier protein]; 2-Demethylmenaquinone; Fe-enterobactin; Vancomycin; Lead; Polymyxin B; N-(3-(S)-Hydroxybutyryl)homoserine lactone; 3-Hydroxy-palmitic acid methyl ester; Ramoplanin A2; Colistin sulfate; Fe3+; AI-2; 3',5'-Cyclic diGMP; CAI-1; 12-Methyltetradecanoic acid; cis-11-Methyl-2-dodecenoic acid; AIP-1; CSP; AIP-2; AIP-3; AIP-4; AgrD1 peptide

[Related pathways]
  Oxidative phosphorylation; Peptidoglycan biosynthesis; Nitrogen metabolism; Bacterial chemotaxis; Flagellar assembly; Bacterial secretion system
